Organism: Pelolinea submarina. Proteins placed by automatic annotation (unreviewed entries).

Sub-pathway: S-adenosyl-L-methionine from L-methionine
Step 1 of 1: methionine adenosyltransferase (EC 2.5.1.6). Genes: metK (DFR64_2226, A0A3E0A7X5)
  L-methionine + ATP + H2O = S-adenosyl-L-methionine + phosphate + diphosphate [RHEA:21080]

Pathway: S-adenosyl-L-methionine biosynthesis (amino-acid biosynthesis) in Pelolinea submarina.
